Organism: Homo sapiens

Components:
1. TBCA (Tubulin-specific chaperone A, UniProt O75347)
2. USP5 (Ubiquitin carboxyl-terminal hydrolase 5, UniProt P45974)
3. NAXE (NAD(P)H-hydrate epimerase, UniProt Q8NCW5)
4. DCPH1 (Damage-control phosphatase 1, UniProt Q9H993)

hu.MAP: huMAP3_13658.1
Evidence: machine learning method evidence used in automatic assertion (ECO:0008004)

Complex: Predicted complex DCPH1-NAXE-TBCA-USP5
Complex Portal accession: CPX-13213